One subsystem of AGORA2 Bacteroides xylanisolvens ERR2230097, a genome-scale metabolic model of Bacteroides xylanisolvens ERR2230097, version 2.01: 12 reactions and 11 genes.

1. 3,4-Dihydroxy-2-butanone-4-phosphate synthase, EC 4.1.99.12
   D-ribulose 5-phosphate(2-) => 3,4-dihydroxy-2-butanone 4-phosphate + Formate + H+  (cytosol)
   Genes: ERR2230097.contigs.RAST.CDS.4107 and ERR2230097.contigs.RAST.CDS.4107

2. riboflavin synthase, EC 2.5.1.9
   4-(1-D-Ribitylamino)-5-aminouracil + 3,4-dihydroxy-2-butanone 4-phosphate => 6,7-Dimethyl-8-(1-D-ribityl)lumazine + 2 H2O + phosphate  (cytosol)
   Genes: ERR2230097.contigs.RAST.CDS.618

3. riboflavin synthase, EC 2.5.1.9
   2 6,7-Dimethyl-8-(1-D-ribityl)lumazine => 4-(1-D-Ribitylamino)-5-aminouracil + Riboflavin  (cytosol)
   Genes: ERR2230097.contigs.RAST.CDS.2851

4. Riboflavin Kinase, EC 2.7.1.26
   ATP + Riboflavin => ADP + FMN + H+  (cytosol)
   Genes: ERR2230097.contigs.RAST.CDS.628 and ERR2230097.contigs.RAST.CDS.628

5. FMN Adenylyltransferase, EC 2.7.7.2
   ATP + FMN + H+ => FAD + Diphosphate  (cytosol)
   Genes: ERR2230097.contigs.RAST.CDS.628 and ERR2230097.contigs.RAST.CDS.628

6. Ferroxidase, EC 1.16.3.1
   4 Fe2+ + 4 H+ + O2 => 4 Fe3+ + 2 H2O  (cytosol)
   Genes: ERR2230097.contigs.RAST.CDS.4504

7. GTP cyclohydrolase II, EC 3.5.4.25
   GTP + 3 H2O => 2,5-Diamino-6-hydroxy-4-(5-phosphoribosylamino)-pyrimidine + Formate + 2 H+ + Diphosphate  (cytosol)
   Genes: ERR2230097.contigs.RAST.CDS.4107

8. diaminohydroxyphosphoribosylaminopyrimidine deaminase, EC 3.5.4.26
   2,5-Diamino-6-hydroxy-4-(5-phosphoribosylamino)-pyrimidine + H2O + H+ => 5-Amino-6-(5-phosphoribosylamino)uracil + Ammonium  (cytosol)
   Genes: ERR2230097.contigs.RAST.CDS.2776 and ERR2230097.contigs.RAST.CDS.2776

9. 5-amino-6-(5-phosphoribosylamino)uracil reductase, EC 1.1.1.193
   5-Amino-6-(5-phosphoribosylamino)uracil + H+ + NADPH => 5-Amino-6-(5-phosphoribitylamino)uracil + NADP+  (cytosol)
   Genes: ERR2230097.contigs.RAST.CDS.2776

10. pyrimidine phosphatase, EC 3.1.3.-
   5-Amino-6-(5-phosphoribitylamino)uracil + H2O => 4-(1-D-Ribitylamino)-5-aminouracil + phosphate  (cytosol)

11. GTP diphosphokinase, EC 2.7.6.5
   ATP + GTP => AMP + Guanosine 3-diphosphate 5-triphosphate + H+  (cytosol)
   Genes: ERR2230097.contigs.RAST.CDS.4591 or ERR2230097.contigs.RAST.CDS.3604

12. 5-Nucleotidase (dTMP), EC 3.1.3.35, 3.1.3.5, 3.1.3.89
   H2O + NMN => phosphate + N-Ribosylnicotinamide  (cytosol)
   Genes: ERR2230097.contigs.RAST.CDS.867 or ERR2230097.contigs.RAST.CDS.868 or ERR2230097.contigs.RAST.CDS.517

Subsystem: Vitamin B2 metabolism